Pathway: Lysine degradation - Acididesulfobacillus acetoxydans
KEGG pathway aacx00310
Organism: Acididesulfobacillus acetoxydans (Prokaryotes > Bacteria > Clostridia > Acididesulfobacillus)
Projected from a reference pathway through KEGG orthologs, so not all of it need apply to this organism.
Class: Metabolism > Amino acid metabolism

Reactions:
* 5-Aminopentanoate <=> 5-Oxopentanoate. 5-Aminopentanoate + 2-Oxoglutarate <=> 5-Oxopentanoate + L-Glutamate (R02274, EC 2.6.1.48). Catalysed by 4-aminobutyrate aminotransferase / (S)-3-amino-2-methylpropionate transaminase / 5-aminovalerate transaminase: DEACI_1699, DEACI_3258, DEACI_4212.
* 5-Oxopentanoate <=> Glutarate. 5-Oxopentanoate + NAD+ + H2O <=> Glutarate + NADH + H+ (R02401, EC 1.2.1.20). Catalysed by succinate-semialdehyde dehydrogenase / glutarate-semialdehyde dehydrogenase: DEACI_3872, DEACI_3892.
* Acetoacetyl-CoA => Acetyl-CoA. 2 Acetyl-CoA <=> CoA + Acetoacetyl-CoA (R00238, EC 2.3.1.9). Catalysed by acetyl-CoA C-acetyltransferase: DEACI_1605, DEACI_1763, DEACI_1866, DEACI_3472, DEACI_1185, DEACI_1190, DEACI_1320.
* L-Lysine <=> D-Lysine (R00460, EC 5.1.1.10). Catalysed by amino-acid racemase: DEACI_2039, DEACI_3360.
* Enzyme N6-(dihydrolipoyl)lysine => Enzyme N6-(lipoyl)lysine. Enzyme N6-(dihydrolipoyl)lysine + NAD+ <=> Enzyme N6-(lipoyl)lysine + NADH + H+ (R07618, EC 1.8.1.4). Catalysed by dihydrolipoyl dehydrogenase: DEACI_3728.
* Cadaverine => 5-Aminopentanal. Cadaverine + 2-Oxoglutarate <=> 5-Aminopentanal + L-Glutamate (R12214, EC 2.6.1.82). Catalysed by putrescine aminotransferase: DEACI_4216.
* L-Lysine <=> (3S)-3,6-Diaminohexanoate (R00461, EC 5.4.3.2). Catalysed by lysine 2,3-aminomutase: DEACI_2443.
* (3S)-3,6-Diaminohexanoate <=> (3S,5S)-3,5-Diaminohexanoate (R03275, EC 5.4.3.3). Catalysed by beta-lysine 5,6-aminomutase alpha subunit: DEACI_2074.
* (3S,5S)-3,5-Diaminohexanoate <=> (S)-5-Amino-3-oxohexanoic acid. (3S,5S)-3,5-Diaminohexanoate + H2O + NAD+ <=> (S)-5-Amino-3-oxohexanoic acid + Ammonia + NADH + H+ (R03349, EC 1.4.1.11). Catalysed by L-erythro-3,5-diaminohexanoate dehydrogenase: DEACI_2072.
* (S)-5-Amino-3-oxohexanoic acid => Acetoacetate + L-3-Aminobutyryl-CoA. (S)-5-Amino-3-oxohexanoic acid + Acetyl-CoA <=> L-3-Aminobutyryl-CoA + Acetoacetate (R10564, EC 2.3.1.247). Catalysed by 3-keto-5-aminohexanoate cleavage enzyme: DEACI_2076.
* L-3-Aminobutyryl-CoA => Crotonoyl-CoA. L-3-Aminobutyryl-CoA <=> Crotonoyl-CoA + Ammonia (R03030, EC 4.3.1.14). Catalysed by 3-aminobutyryl-CoA ammonia-lyase: DEACI_2075.
* D-Lysine <=> 6-Amino-2-oxohexanoate. D-Lysine + 2-Oxo acid <=> 6-Amino-2-oxohexanoate + D-Amino acid (R02851, EC 2.6.1.21). Catalysed by D-alanine transaminase: DEACI_1706.
* D-Lysine <=> (2R,5S)-2,5-Diaminohexanoate (R02852, EC 5.4.3.3). Catalysed by beta-lysine 5,6-aminomutase alpha subunit: DEACI_2074.
* (2R,5S)-2,5-Diaminohexanoate <=> 2-Amino-5-oxohexanoate. (2R,5S)-2,5-Diaminohexanoate + H2O + NAD+ <=> 2-Amino-5-oxohexanoate + Ammonia + NADH + H+ (R04687, EC 1.4.1.12). Catalysed by 2,4-diaminopentanoate dehydrogenase: DEACI_0846.
* (2R,5S)-2,5-Diaminohexanoate <=> 2-Amino-5-oxohexanoate. (2R,5S)-2,5-Diaminohexanoate + H2O + NADP+ <=> 2-Amino-5-oxohexanoate + Ammonia + NADPH + H+ (R04688, EC 1.4.1.12). Catalysed by 2,4-diaminopentanoate dehydrogenase: DEACI_0846.
* 4-Trimethylammoniobutanal => 4-Trimethylammoniobutanoate. 4-Trimethylammoniobutanal + NAD+ + H2O <=> 4-Trimethylammoniobutanoate + NADH + H+ (R03283, EC 1.2.1.3). Catalysed by aldehyde dehydrogenase (NAD+): DEACI_0771.
